Organism: Zea mays
Source: MapMan bin assignment (MapMan store resource 537)

Genes assigned to this bin (2):
- LOC541860 (kinesin-related protein 6)
- LOC541863 (kinesin-related protein11)

MapMan bin: Cell division > cytokinesis > preprophase microtubule organization > microtubule-based motor protein (Kinesin-14)
Identifier: 13.4.1.6
Parent bin: Cell division > cytokinesis > preprophase microtubule organization
